S-adenosyl-L-methionine biosynthesis in Cercospora zeae-maydis SCOH1-5

Class: Amino-acid biosynthesis. Proteins placed by automatic annotation (unreviewed entries).

Sub-pathway: S-adenosyl-L-methionine from L-methionine
Step 1 of 1: methionine adenosyltransferase (EC 2.5.1.6). Genes: CERZMDRAFT_106486 (A0A6A6FCX4)
  L-methionine + ATP + H2O = S-adenosyl-L-methionine + phosphate + diphosphate [RHEA:21080]
